# Ann2
Organism: Zea mays

Receptors in cell-cell communication lists:
- A0A1D6E610: listed by PlantPhoneDB; from orthologs
- A0A1D6E615: listed by PlantPhoneDB; from orthologs
- A0A1D6L824: listed by PlantPhoneDB; from orthologs
- A0A317YDP4: listed by PlantPhoneDB; from orthologs
- A0A317YGZ7: listed by PlantPhoneDB; from orthologs
- A0A3L6EN50: listed by PlantPhoneDB; from orthologs
- A0A3L6F8V5: listed by PlantPhoneDB; from orthologs
- A0A3L6FYS1: listed by PlantPhoneDB; from orthologs
- A0A3L6FZ42: listed by PlantPhoneDB; from orthologs
- A0A3L6G2Z7: listed by PlantPhoneDB; from orthologs
- B4F8T7: listed by PlantPhoneDB; from orthologs
- B6SYA6: listed by PlantPhoneDB; from orthologs
- C0P4E2: listed by PlantPhoneDB; from orthologs
- C0PH58: listed by PlantPhoneDB; from orthologs
- C4J0D3: listed by PlantPhoneDB; from orthologs
- LOC100191439: listed by PlantPhoneDB; from orthologs
- LOC100281741: listed by PlantPhoneDB; from orthologs
- LOC103633057: listed by PlantPhoneDB; from orthologs
- LOC103646216: listed by PlantPhoneDB; from orthologs
- WAK17 (Wall-associated receptor kinase 17): listed by PlantPhoneDB; from orthologs